D-ribose degradation in Peptostreptococcus russellii

Class: Carbohydrate metabolism. Proteins placed by automatic annotation (unreviewed entries).

Sub-pathway: D-ribose 5-phosphate from beta-D-ribopyranose
Step 1 of 2: D-ribose pyranase (EC 5.4.99.62). Genes: rbsD (UF10_06585, A0A2P7PZ37)
  beta-D-ribopyranose = beta-D-ribofuranose [RHEA:25432]
Step 2 of 2: ribokinase (EC 2.7.1.15). Genes: rbsK (SAMN05216454_1433, A0A1H8KT51), rbsK (UF10_06580, A0A2P7PZ52)
  D-ribose + ATP = D-ribose 5-phosphate + ADP + H(+) [RHEA:13697]
